A KEGG organism pathway
Organism: Alistipes communis (Prokaryotes > Bacteria > Bacteroidota > Alistipes)
Genes are placed on KEGG's reference pathway by orthology. The organism may not use every step.

## Genes
* ddl (A5CBH24_24540): D-alanine--D-alanine ligase [K01921; EC 6.3.2.4]
* A5CBH24_26720: bifunctional UDP-N-acetylmuramoyl-tripeptide:D-alanyl-D-alanine ligase/alanine racemase [K01798; EC 5.1.1.1, 6.3.2.10]
* murF (A5CBH24_05860): UDP-N-acetylmuramoyl-tripeptide--D-alanyl-D-alanine ligase [K01929; EC 6.3.2.10]
* mraY (A5CBH24_13110): phospho-N-acetylmuramoyl-pentapeptide-transferase [K01000; EC 2.7.8.13]
* murG (A5CBH24_11580): UDP-N-acetylglucosamine--N-acetylmuramyl-(pentapeptide) pyrophosphoryl-undecaprenol N-acetylglucosamine transferase [K02563; EC 2.4.1.227]

The pathway described above: Vancomycin resistance - Alistipes communis
KEGG pathway acou01502
Class: Human Diseases > Drug resistance: antimicrobial

Vancomycin (VCM) is a glycopeptide antibiotic agent that inhibits the synthesis of peptidolgycan in the production of bacterial cell walls. It is active in most Gram-positive bacteria and acts by binding to the D-Ala-D-Ala C-terminus of pentapeptide, thus blocking the addition of subunits to the peptidoglycan backbone. The resistance to VCM was first described among enterococci in the late 1980s in Europe. Subsequently, vancomycin-resistant enteococci (VRE) have been observed in many countries. The genes encoding resistance are carried on plasmids that can tranfer themselves from cell to cell and on tranponsons that can jump from plamids to the chromosome. Up to now, at least six resistance operon types are characterized, namely VanA, VanB, VanC, VanD, VanE and VanG. The VanA and VanB operons are detected on plasmids or in the chromosome, whereas the rest are found in the chromosome. In addition, Streptomyces, which is non-pathogenic, non-glycopeptide-producing actinomycete, also shows high-level resistance to VCM. In Streptomyces, novel genes (vanK and vanJ) are characterized with no counterparts found in the resistance clusters of pathogenic bacteria. The expression of vancomycin resistance pathway is induced by the VanS-VanR two component system, and D-Ala-D-Lac or D-Ala-D-Ser dipsipeptides are formed in place of D-Ala-D-Ala dipeptide. Thus, VCM cannot bind to pentadepsipeptide[D-Lac] or pentadepsipeptide[D-Ser]. The D-Ala-D-Lac variation shows high levels of resistance to VCM, especially in VanA type, wheras the D-Ala-D-Ser variation shows low levels of resistance. The modified pepidoglycan can interact with cross-linking enzymes (PBPs), thus cell wall is successfully formed.
